Glycine, serine and threonine metabolism - Meiothermus ruber DSM 1279
KEGG pathway mrb00260
Organism: Meiothermus ruber DSM 1279 (Prokaryotes > Bacteria > Deinococcota > Meiothermus)
The steps and any description are KEGG's general ones. This genome's genes are matched to them by orthology.
Class: Metabolism > Amino acid metabolism

Serine is derived from 3-phospho-D-glycerate, an intermediate of glycolysis, and glycine is derived from serine. Threonine is an essential amino acid, which animals cannot synthesize. In bacteria and plants, threonine is derived from aspartate.

Threonine biosynthesis, aspartate => homoserine => threonine (module M00018, complete in this genome):
(1) L-Aspartate => 4-Phospho-L-aspartate. ATP + L-Aspartate <=> ADP + 4-Phospho-L-aspartate (R00480, EC 2.7.2.4). Catalysed by aspartate kinase: Mrub_0976.
(2) 4-Phospho-L-aspartate => L-Aspartate 4-semialdehyde. L-Aspartate 4-semialdehyde + Orthophosphate + NADP+ <=> 4-Phospho-L-aspartate + NADPH + H+ (R02291, EC 1.2.1.11). Catalysed by aspartate-semialdehyde dehydrogenase: Mrub_1641.
(3) L-Aspartate 4-semialdehyde <=> L-Homoserine. L-Homoserine + NAD+ <=> L-Aspartate 4-semialdehyde + NADH + H+ (R01773, EC 1.1.1.3). Catalysed by homoserine dehydrogenase: Mrub_2400. Alternatively: L-Homoserine + NADP+ <=> L-Aspartate 4-semialdehyde + NADPH + H+ (R01775, EC 1.1.1.3). Catalysed by homoserine dehydrogenase: Mrub_2400.
(4) L-Homoserine => O-Phospho-L-homoserine. ATP + L-Homoserine <=> ADP + O-Phospho-L-homoserine (R01771, EC 2.7.1.39). Catalysed by homoserine kinase: Mrub_2050.
(5) O-Phospho-L-homoserine => L-Threonine. O-Phospho-L-homoserine + H2O <=> L-Threonine + Orthophosphate (R01466, EC 4.2.3.1). Catalysed by threonine synthase: Mrub_2402.

Glycine cleavage system (module M00621, complete in this genome):
(1) Glycine + Lipoylprotein <=> [Protein]-S8-aminomethyldihydrolipoyllysine + CO2 (R03425, EC 1.4.4.2). Catalysed by glycine cleavage system P protein (glycine dehydrogenase): Mrub_1710.
(2) [Protein]-S8-aminomethyldihydrolipoyllysine + Tetrahydrofolate <=> Dihydrolipoylprotein + 5,10-Methylenetetrahydrofolate + Ammonia (R04125, EC 2.1.2.10). Catalysed by glycine cleavage system T protein (aminomethyltransferase): Mrub_1712.
(3) Dihydrolipoylprotein => Lipoylprotein. Dihydrolipoylprotein + NAD+ <=> Lipoylprotein + NADH + H+ (R03815, EC 1.8.1.4). Catalysed by dihydrolipoyl dehydrogenase: Mrub_1532, Mrub_2323.
(4) From the substrate of step 2: Glycine + Tetrahydrofolate => Ammonia + 5,10-Methylenetetrahydrofolate. Glycine + Tetrahydrofolate + NAD+ <=> 5,10-Methylenetetrahydrofolate + Ammonia + CO2 + NADH + H+ (R01221, EC 1.4.1.27). Catalysed by glycine cleavage system P protein (glycine dehydrogenase): Mrub_1710; dihydrolipoyl dehydrogenase: Mrub_1532, Mrub_2323; glycine cleavage system T protein (aminomethyltransferase): Mrub_1712; glycine cleavage system H protein: Mrub_1711.

Betaine degradation, bacteria, betaine => pyruvate (module M00975, partly present):
(1) Betaine => N,N-Dimethylglycine. Reaction R13016. No gene is listed for this step.
(2) N,N-Dimethylglycine => Sarcosine. Reaction R01564 or R01565 or R13028. No gene is listed for this step.
(3) Sarcosine => Glycine. Sarcosine + H2O + Oxygen <=> Glycine + Formaldehyde + Hydrogen peroxide (R00610, EC 1.5.3.1). Catalysed by sarcosine oxidase: Mrub_2708.
(4) Glycine <=> L-Serine. 5,10-Methylenetetrahydrofolate + Glycine + H2O <=> Tetrahydrofolate + L-Serine (R00945, EC 2.1.2.1). Catalysed by glycine hydroxymethyltransferase: Mrub_2910.
(5) L-Serine => Pyruvate. L-Serine <=> Pyruvate + Ammonia (R00220, EC 4.3.1.19). Catalysed by threonine dehydratase: Mrub_2713, Mrub_2925.

Serine biosynthesis, glycerate-3P => serine (module M00020, partly present):
(1) 3-Phospho-D-glycerate <=> 3-Phosphonooxypyruvate. 3-Phospho-D-glycerate + NAD+ <=> 3-Phosphonooxypyruvate + NADH + H+ (R01513, EC 1.1.1.95). Catalysed by D-3-phosphoglycerate dehydrogenase / 2-oxoglutarate reductase: Mrub_0173.
(2) 3-Phosphonooxypyruvate <=> O-Phospho-L-serine. Reaction R04173. No gene is listed for this step.
(3) O-Phospho-L-serine => L-Serine. O-Phospho-L-serine + H2O <=> L-Serine + Orthophosphate (R00582, EC 3.1.3.3). Catalysed by phosphoserine phosphatase: Mrub_1799.

Further reactions:
L-Threonine <=> Glycine. L-Threonine <=> Glycine + Acetaldehyde (R00751, EC 4.1.2.48). Catalysed by threonine aldolase: Mrub_3043.
Glycine <=> L-2-Amino-3-oxobutanoic acid. Acetyl-CoA + Glycine <=> CoA + L-2-Amino-3-oxobutanoic acid (R00371, EC 2.3.1.29). Catalysed by glycine C-acetyltransferase: Mrub_1767.
Glycine <=> Glyoxylate. Glycine + 2-Oxoglutarate <=> Glyoxylate + L-Glutamate (R00372, EC 2.6.1.44). Catalysed by alanine-glyoxylate transaminase / serine-glyoxylate transaminase / serine-pyruvate transaminase: Mrub_0738.
Glycine <=> L-Allothreonine. L-Allothreonine <=> Glycine + Acetaldehyde (R06171, EC 4.1.2.48). Catalysed by threonine aldolase: Mrub_3043.
L-Threonine => 2-Oxobutanoate. L-Threonine <=> 2-Oxobutanoate + Ammonia (R00996, EC 4.3.1.19). Catalysed by threonine dehydratase: Mrub_2713, Mrub_2925.
L-Serine <=> Hydroxypyruvate. L-Serine + Pyruvate <=> Hydroxypyruvate + L-Alanine (R00585, EC 2.6.1.51). Catalysed by alanine-glyoxylate transaminase / serine-glyoxylate transaminase / serine-pyruvate transaminase: Mrub_0738.
L-Serine <=> Glycine. L-Serine + Glyoxylate <=> Hydroxypyruvate + Glycine (R00588, EC 2.6.1.45). Catalysed by alanine-glyoxylate transaminase / serine-glyoxylate transaminase / serine-pyruvate transaminase: Mrub_0738.
L-Serine => L-Tryptophan. L-Serine + Indoleglycerol phosphate <=> L-Tryptophan + D-Glyceraldehyde 3-phosphate + H2O (R02722, EC 4.2.1.20). Catalysed by tryptophan synthase alpha chain: Mrub_1512; tryptophan synthase beta chain: Mrub_1511.
D-Glycerate => 2-Phospho-D-glycerate. D-Glycerate + ATP <=> 2-Phospho-D-glycerate + ADP (R08572, EC 2.7.1.165). Catalysed by glycerate 2-kinase: Mrub_2759.
2-Phospho-D-glycerate <=> 3-Phospho-D-glycerate (R01518, EC 5.4.2.11, 5.4.2.12). Catalysed by 2,3-bisphosphoglycerate-dependent phosphoglycerate mutase: Mrub_2906; 2,3-bisphosphoglycerate-independent phosphoglycerate mutase: Mrub_1107; 2,3-bisphosphoglycerate-independent phosphoglycerate mutase: Mrub_0466.

Modules complete in this genome:
Threonine biosynthesis, aspartate => homoserine => threonine (M00018)
Glycine cleavage system (M00621)
